Organism: Paramesorhizobium salinisoli. Proteins placed by automatic annotation (unreviewed entries).

Sub-pathway: heme A from heme O
Step 1 of 1: heme a synthase (EC 1.17.99.9). Genes: ctaA (DUT91_20570, A0A368JYN7)
  Fe(II)-heme o + 2 A + H2O = Fe(II)-heme a + 2 AH2 [RHEA:63388]

Pathway: heme A biosynthesis (porphyrin-containing compound metabolism) in Paramesorhizobium salinisoli.
